A KEGG organism pathway
Organism: Streptomyces liangshanensis (Prokaryotes > Bacteria > Actinomycetota > Streptomyces)
Derived from the reference map by orthology, which does not show that the pathway is active here.

Genes
- HA039_06700: 3'-5' exonuclease [K02342; EC 2.7.7.7]
- HA039_26820: DEDDh family exonuclease [K02342; EC 2.7.7.7]
- HA039_28595: 3'-5' exonuclease [K02342; EC 2.7.7.7]
- dnaE (HA039_25735): DNA polymerase III subunit alpha [K02337; EC 2.7.7.7]
- HA039_18020: DNA polymerase III subunit gamma and tau [K02343; EC 2.7.7.7]
- HA039_15015: DNA polymerase III subunit delta' [K02341; EC 2.7.7.7]
- holA (HA039_23685): DNA polymerase III subunit delta [K02340; EC 2.7.7.7]
- dnaN (HA039_17060): DNA polymerase III subunit beta [K02338; EC 2.7.7.7]
- dnaB (HA039_17220): replicative DNA helicase [K02314; EC 5.6.2.3]
- HA039_24105: DNA primase [K02316; EC 2.7.7.101]
- HA039_17200: single-stranded DNA-binding protein [K03111]
- HA039_23095: single-stranded DNA-binding protein [K03111]
- HA039_00400: ribonuclease HI [K03469; EC 3.1.26.4]
- HA039_24630: bifunctional RNase H/acid phosphatase [K22316; EC 3.1.26.4, 3.1.3.73]
- HA039_08185: ribonuclease HII [K03470; EC 3.1.26.4]
- polA (HA039_26095): DNA polymerase I [K02335; EC 2.7.7.7]
- ligA (HA039_07405): NAD-dependent DNA ligase LigA [K01972; EC 6.5.1.2]
- ligA (HA039_09560): NAD-dependent DNA ligase LigA [K01972; EC 6.5.1.2]

This pathway is DNA replication - Streptomyces liangshanensis.
KEGG pathway slia03030
Class: Genetic Information Processing > Replication and repair
